Serine biosynthesis in Sulfurimicrobium lacus skT11

Genome GCF_011764585.1 (Betaproteobacteria); 3 of 4 orthologous groups present.

- SerC, Phosphoserine aminotransferase (COG1932; EC 2.6.1.52): SKTS_RS03740 (WP_173060532.1, 360 aa)
  (1) O-phospho-L-serine + 2-oxoglutarate = 3-phosphooxypyruvate + L-glutamate. (2) 4-(phosphooxy)-L-threonine + 2-oxoglutarate = (R)-3-hydroxy-2-oxo-4-phosphooxybutanoate + L-glutamate
- SerB, Phosphoserine phosphatase (COG0560; EC 3.1.3.3): SKTS_RS07805 (WP_173062811.1, 220 aa)
  (1) O-phospho-L-serine + H2O = L-serine + phosphate. (2) O-phospho-D-serine + H2O = D-serine + phosphate
- GlyA, Glycine/serine hydroxymethyltransferase (COG0112; EC 2.1.2.1): SKTS_RS02495 (WP_173059840.1, 415 aa)
  (6R)-5,10-methylene-5,6,7,8-tetrahydrofolate + glycine + H2O = (6S)-5,6,7,8-tetrahydrofolate + L-serine
Not found in this genome: SerA (COG0111)
